EMBL GEMs Brevefilum fermentans: Alternate Carbon Metabolism
Organism: Brevefilum fermentans
65 reactions and 55 genes.
The model file names no subsystems; reactions are grouped by the subsystem or pathway that their identifiers have in BiGG, VMH, KEGG or MetaCyc, so a group may be only a fragment of its pathway.

- H+ + NADH + 2-Dehydro-D-gluconate -> D-Gluconate + NAD+ in the cytosol. 2-dehydro-D-gluconate reductase (NADH), encoded by WP_087861683.1.
- 5-Dehydro-D-gluconate + H+ + NADPH <-> D-Gluconate + NADP+ in the cytosol. 5-dehydro-D-gluconate reductase (EC 1.1.1.69), encoded by WP_087863221.1.
- H+ + NADPH + 2-Dehydro-D-gluconate -> D-Gluconate + NADP+ in the cytosol. 2-dehydro-D-gluconate reductase (NADPH) (EC 1.1.1.215), encoded by WP_087861683.1.
- D-Ribulose 5-phosphate <-> D-Arabinose 5-phosphate in the cytosol. Arabinose-5-phosphate isomerase (EC 5.3.1.13), no gene assigned.
- Arbutin 6-phosphate + H2O -> D-Glucose 6-phosphate + Hydroquinone in the cytosol. Arbutin 6-phosphate glucohydrolase (EC 3.2.1.86), encoded by WP_087862258.1.
- D-Glucose 1-phosphate <-> D-Glucose 6-phosphate in the cytosol. Phosphoglucomutase (EC 5.4.2.5), encoded by WP_087861757.1 or WP_087862753.1 or WP_087862774.1 or WP_087862888.1 or WP_087863069.1 or WP_087863071.1.
- N-acetylmuramate 6-phosphate + H2O -> N-Acetyl-D-glucosamine 6-phosphate + D-Lactate in the cytosol. N-acetylmuramate 6-phosphate hydrolase (EC 4.2.1.126), no gene assigned.
- N-Acetyl-D-glucosamine 6-phosphate + H2O -> Acetate + D-Glucosamine 6-phosphate in the cytosol. N-acetylglucosamine-6-phosphate deacetylase (EC 3.5.1.25), encoded by WP_087861110.1.
- D-Glucosamine 6-phosphate + H2O -> D-Fructose 6-phosphate + Ammonium in the cytosol. Glucosamine-6-phosphate deaminase (EC 3.5.99.6), encoded by WP_087861111.1.
- D-Mannose 6-phosphate <-> D-Fructose 6-phosphate in the cytosol. Mannose-6-phosphate isomerase (EC 5.3.1.8), encoded by WP_087862043.1 or WP_087862268.1 or WP_087862500.1.
- N-Acetyl-D-mannosamine 6-phosphate <-> N-Acetyl-D-glucosamine 6-phosphate in the cytosol. N-acetylmannosamine 6-phosphate epimerase (EC 5.1.3.9), no gene assigned.
- Methanol + NAD+ <-> Formaldehyde + H+ + NADH in the cytosol. Alcohol dehydrogenase (methanol) (EC 1.1.1.244), encoded by WP_087861573.1.
- N-Acetyl-D-mannosamine + ATP -> N-Acetyl-D-mannosamine 6-phosphate + ADP + H+ in the cytosol. N-acetyl-D-mannosamine kinase (EC 2.7.1.60), no gene assigned.
- D Arabinose <-> D-Ribulose in the cytosol. L-fucose isomerase (EC 5.3.1.3), encoded by WP_087862441.1.
- L-Arabinose <-> L-Ribulose in the cytosol. L-arabinose isomerase (EC 5.3.1.4), no gene assigned.
- ATP + L-Ribulose -> ADP + H+ + L-Ribulose 5-phosphate in the cytosol. L-ribulokinase (L-ribulose) (EC 2.7.1.16), encoded by WP_087862362.1 or WP_087862486.1.
- L-Ribulose 5-phosphate <-> D-Xylulose 5-phosphate in the cytosol. L-ribulose-phosphate 4-epimerase (EC 5.1.3.4), no gene assigned.
- H2O + 6pgg c -> D-Glucose 6-phosphate + D-Glucose in the cytosol. 6-phospho-beta-glucosidase, encoded by WP_087862258.1.
- Cytidine + H2O -> Cytosine + D-Ribose in the cytosol. Cytidine hydrolase (EC 3.2.2.8), no gene assigned.
- ATP + D-Ribose -> ADP + H+ + Alpha-D-Ribose 5-phosphate in the cytosol. Ribokinase (EC 2.7.1.15), encoded by WP_087861392.1 or WP_087861394.1 or WP_087861632.1.
- Alpha-D-Ribose 1-phosphate <-> Alpha-D-Ribose 5-phosphate in the cytosol. Phosphopentomutase (EC 5.4.2, 5.4.2.2, 5.4.2.7), encoded by WP_087863071.1.
- 2-Dehydro-3-deoxy-D-gluconate + ATP -> 2-Dehydro-3-deoxy-D-gluconate 6-phosphate + ADP + H+ in the cytosol. 2-dehydro-3-deoxygluconokinase (EC 2.7.1.45), encoded by WP_087861503.1.
- ATP + Deoxyribose -> 2-Deoxy-D-ribose 5-phosphate + ADP + H+ in the cytosol. Deoxyribokinase (EC 2.7.1.15), encoded by WP_087861392.1 or WP_087861394.1 or WP_087861632.1.
- 2-Deoxy-D-ribose 5-phosphate -> Acetaldehyde + Glyceraldehyde 3-phosphate in the cytosol. Deoxyribose-phosphate aldolase (EC 4.1.2.4), encoded by WP_087863260.1.
- Acetaldehyde + H2O + NAD+ -> Acetate + 2 H+ + NADH in the cytosol. Aldehyde dehydrogenase (acetaldehyde, NAD) (EC 1.2.1.5), encoded by WP_087861267.1.
- D-Tagatose 1,6-biphosphate <-> Dihydroxyacetone phosphate + Glyceraldehyde 3-phosphate in the cytosol. Tagatose-bisphosphate aldolase (EC 4.1.2.40), no gene assigned.
- Butanoyl-CoA + FAD + H2O + NAD+ -> Acetoacetyl-CoA + FADH2 + H+ + NADH in the cytosol. Fatty acid oxidation (Butanoyl-CoA ), no gene assigned.
- Alpha-D-Galactose 1-phosphate + H2O -> D-Galactose + Phosphate in the periplasm. D-galactose 1-phosphatase (EC 3.1.3.94), encoded by WP_087861381.1.
- H2O + Melibiose -> D-Galactose + D-Glucose in the cytosol. A-galactosidase (melibiose) (EC 3.2.1.22), encoded by WP_087861610.1 or WP_087862340.1 or WP_087862521.1.
- ATP + D-Galactose <-> ADP + Alpha-D-Galactose 1-phosphate + H+ in the cytosol. Galactokinase (EC 2.7.1.6), encoded by WP_087862219.1.
- Galactitol 1-phosphate + NAD+ <-> H+ + NADH + D-Tagatose 6-phosphate in the cytosol. Galactitol-1-phosphate dehydrogenase (EC 1.1.1.251, 1.1.1.), no gene assigned.
- ATP + D-Tagatose 6-phosphate -> ADP + H+ + D-Tagatose 1,6-biphosphate in the cytosol. Phosphofructokinase (EC 2.7.1.56), encoded by WP_087862303.1 or WP_087863267.1.
- ATP + Glycerol -> ADP + Glycerol 3-phosphate + H+ in the cytosol. Glycerol kinase (EC 2.7.1.30), encoded by WP_087863253.1.
- (3S)-3-Hydroxyadipyl-CoA + NAD+ <-> H+ + NADH + 3-Oxoadipyl-CoA in the cytosol. 3-hydroxyadipyl-CoA dehydrogenase (NAD+) (EC 1.1.1.35), no gene assigned.
- H+ + Hydroxypyruvate + NADH -> (R)-Glycerate + NAD+ in the cytosol. Hydroxypyruvate reductase (NADH) (EC 1.1.1.81), encoded by WP_087861345.1 or WP_087861683.1 or WP_087862977.1.
- 2-Hydroxy-3-oxopropanoate + H+ + NADH <-> (R)-Glycerate + NAD+ in the cytosol. Tartronate semialdehyde reductase (EC 1.1.1.60), encoded by WP_087862083.1.
- H+ + Hydroxypyruvate + NADPH -> (R)-Glycerate + NADP+ in the cytosol. Hydroxypyruvate reductase (NADPH) (EC 1.1.1.81), encoded by WP_087861683.1.
- 5-Dehydro-D-gluconate + H+ + NADH <-> L-Idonate + NAD+ in the cytosol. L-idonate 5-dehydrogenase (EC 1.1.1.366), no gene assigned.
- Myo-Inositol + NADP+ <-> H+ + NADPH + 2-Inosose in the cytosol. Ketoinositol reductase, encoded by WP_087861134.1 or WP_087861745.1.
- H2O + Lactose -> D-Galactose + D-Glucose in the cytosol. B-galactosidase (EC 3.2.1.23), encoded by WP_087862348.1 or WP_087862782.1.
- Succinyl-CoA -> (R)-Methylmalonyl-CoA in the cytosol. Methylmalonyl-CoA mutase (EC 5.4.99.2), encoded by WP_087861963.1 and WP_087862690.1.
- (R)-Methylmalonyl-CoA <-> (S)-Methylmalonyl-CoA in the cytosol. Methylmalonyl-CoA epimerase (EC 5.1.99.1), encoded by WP_087861964.1.
- H+ + (S)-Methylmalonyl-CoA -> CO2 + Propanoyl-CoA in the cytosol. Methylmalonyl-CoA decarboxylase (EC 4.1.1.9), no gene assigned.
- 2-Oxobutanoate + CoA + Ferredoxin (oxidized form 4:2) <-> CO2 + H+ + Propanoyl-CoA + Ferredoxin (reduced form 4:2) in the cytosol. Pyruvate synthase, no gene assigned.
- 3-Methyl-2-oxobutanoate + CoA + Ferredoxin (oxidized form 4:2) <-> CO2 + H+ + Isobutyryl-CoA + Ferredoxin (reduced form 4:2) in the cytosol. 3-methyl-2-oxobutanoate dehydrogenase (ferredoxin), no gene assigned.
- Trehalose <-> Maltose in the cytosol. Maltose trehalose isomerase (EC 5.4.99.16), encoded by WP_087862114.1.
- Maltose + Maltotriose -> D-Glucose + Maltotetraose in the cytosol. Amylomaltase (maltotriose) (EC 2.4.1.25), encoded by WP_087862011.1.
- Maltose + Maltotetraose -> D-Glucose + Maltopentaose in the cytosol. Amylomaltase (maltotetraose) (EC 2.4.1.25), encoded by WP_087862011.1.
- Maltose + Maltopentaose -> D-Glucose + Maltohexaose in the cytosol. Amylomaltase (maltopentaose) (EC 2.4.1.25), encoded by WP_087862011.1.
- Maltose + Maltohexaose -> D-Glucose + Maltoheptaose in the cytosol. Amylomaltase (maltohexaose) (EC 2.4.1.25), encoded by WP_087862011.1.
- H2O + Maltoheptaose -> D-Glucose + Maltohexaose in the cytosol. Maltodextrin glucosidase (maltoheptaose) (EC 3.2.1.20), encoded by WP_087861166.1 or WP_087861691.1 or WP_087862340.1 or WP_087862780.1.
- H2O + Maltohexaose -> D-Glucose + Maltopentaose in the cytosol. Maltodextrin glucosidase (maltohexaose) (EC 3.2.1.20), encoded by WP_087861166.1 or WP_087861691.1 or WP_087862340.1 or WP_087862780.1.
- H2O + Maltopentaose -> D-Glucose + Maltotetraose in the cytosol. Maltodextrin glucosidase (maltopentaose) (EC 3.2.1.74), encoded by WP_087861166.1 or WP_087861691.1 or WP_087862340.1 or WP_087862780.1.
- H2O + Maltotetraose -> D-Glucose + Maltotriose in the cytosol. Maltodextrin glucosidase (maltotetraose), encoded by WP_087861166.1 or WP_087861691.1 or WP_087862340.1 or WP_087862780.1.
- H2O + Maltotriose -> D-Glucose + Maltose in the cytosol. Maltodextrin glucosidase (maltotriose) (EC 3.2.1.20), encoded by WP_087861166.1 or WP_087861691.1 or WP_087862340.1 or WP_087862780.1.
- 2-Phosphoglycolate + H2O -> Glycolate + Phosphate in the cytosol. Phosphoglycolate phosphatase (EC 3.1.3.18), encoded by WP_087861755.1 or WP_087861766.1 or WP_087861781.1 or WP_087862753.1.
- D-Mannose 1-phosphate <-> D-Mannose 6-phosphate in the cytosol. Phosphomannomutase (EC 5.4.2.8), encoded by WP_087862043.1 or WP_087863071.1.
- H2O + D-Mannose 6-phosphate -> D-Mannose + Phosphate in the cytosol. Mannose 6-phosphate phosphatase, encoded by WP_087862307.1.
- ATP + D-Mannose -> ADP + H+ + D-Mannose 6-phosphate in the cytosol. Hexokinase (D-mannose:ATP) (EC 2.7.1.7), no gene assigned.
- H2O + Sucrose -> D-Fructose + D-Glucose in the cytosol. Sucrose hydrolyzing enzyme (EC 3.2.1.48), encoded by WP_087861691.1.
- ATP + D-Fructose -> ADP + D-Fructose 6-phosphate + H+ in the cytosol. Hexokinase (D-fructose:ATP) (EC 2.7.1.4), encoded by WP_087863177.1.
- H2O + Alpha,alpha'-Trehalose 6-phosphate -> D-Glucose 6-phosphate + D-Glucose in the cytosol. Trehalose-6-phosphate hydrolase (EC 3.2.1.93), encoded by WP_087861691.1.
- UDPglucose <-> UDPgalactose in the cytosol. UDPglucose 4-epimerase (EC 5.1.3.2), encoded by WP_087861223.1 or WP_087861367.1 or WP_087861641.1.
- D-Xylose <-> D-Xylulose in the cytosol. Xylose isomerase (EC 5.3.1.5), no gene assigned.
- ATP + D-Xylulose -> ADP + H+ + D-Xylulose 5-phosphate in the cytosol. Xylulokinase (EC 2.7.1.17), no gene assigned.

Genes: WP_087861683.1, WP_087863221.1, WP_087862258.1, WP_087861110.1, WP_087861573.1, WP_087861267.1, WP_087862011.1, WP_087862441.1, WP_087861503.1, WP_087861392.1, WP_087861394.1, WP_087861632.1, WP_087863260.1, WP_087861111.1, WP_087861381.1, WP_087862219.1, WP_087861610.1, WP_087862340.1, WP_087862521.1, WP_087863253.1, WP_087863177.1, WP_087861345.1, WP_087862977.1, WP_087861134.1, WP_087861745.1, WP_087862348.1, WP_087862782.1, WP_087862043.1, WP_087862268.1, WP_087862500.1, WP_087861166.1, WP_087861691.1, WP_087862780.1, WP_087861964.1, WP_087861963.1, WP_087862690.1, WP_087862307.1, WP_087862114.1, WP_087862303.1, WP_087863267.1, WP_087861755.1, WP_087861766.1, WP_087861781.1, WP_087862753.1, WP_087861757.1, WP_087862774.1, WP_087862888.1, WP_087863069.1, WP_087863071.1, WP_087862362.1, WP_087862486.1, WP_087862083.1, WP_087861223.1, WP_087861367.1, WP_087861641.1